Organism: Lacipirellula parvula. Proteins placed by automatic annotation (unreviewed entries).

Sub-pathway: L-homoserine from L-aspartate
Step 1 of 3: aspartate kinase (EC 2.7.2.4). Genes: PLANPX_1286 (A0A5K7X4Q8)
  L-aspartate + ATP = 4-phospho-L-aspartate + ADP [RHEA:23776]
Step 2 of 3: aspartate-semialdehyde dehydrogenase (EC 1.2.1.11). Genes: asd (PLANPX_4570, A0A5K7XEN6)
  L-aspartate 4-semialdehyde + phosphate + NADP(+) = 4-phospho-L-aspartate + NADPH + H(+) [RHEA:24284]
Step 3 of 3: homoserine dehydrogenase (EC 1.1.1.3). Genes: PLANPX_1283 (A0A5K7XA95)
  L-homoserine + NADP(+) = L-aspartate 4-semialdehyde + NADPH + H(+) [RHEA:15761]

Sub-pathway: L-methionine from L-homocysteine (MetH route)
Step 1 of 1: methionine synthase (EC 2.1.1.13). Genes: PLANPX_4722 (A0A5K7XE93)
  (6S)-5-methyl-5,6,7,8-tetrahydrofolate + L-homocysteine = (6S)-5,6,7,8-tetrahydrofolate + L-methionine [RHEA:11172]

Pathway: L-methionine biosynthesis via de novo pathway (amino-acid biosynthesis) in Lacipirellula parvula.
